# Solute transport > primary active transport > ABC superfamily > ABC1 family > subfamily ABCB transporter

Organism: Triticum turgidum
Source: MapMan bin assignment (PLAZA 5.0)

Genes assigned to this bin (65):
ABCB25-A1-1, ABCB25-B1-1, ABCB25-B1-2, TRITD1Av1G029450, TRITD1Av1G206290, TRITD1Bv1G038560, TRITD1Bv1G201940, TRITD2Av1G002310, TRITD2Av1G002320, TRITD2Av1G002380, TRITD2Av1G006960, TRITD2Av1G179480, TRITD2Av1G198470, TRITD2Av1G206370, TRITD2Av1G278340, TRITD2Bv1G002840, TRITD2Bv1G002850, TRITD2Bv1G002860, TRITD2Bv1G008830, TRITD2Bv1G148150, TRITD2Bv1G161980, TRITD2Bv1G169800, TRITD2Bv1G242520, TRITD3Av1G038210, TRITD3Av1G172090,
TRITD3Av1G172350, TRITD3Av1G172460, TRITD3Av1G172540, TRITD3Av1G186140, TRITD3Av1G221440, TRITD3Av1G239290, TRITD3Av1G286750, TRITD3Bv1G046960, TRITD3Bv1G046970, TRITD3Bv1G152200, TRITD3Bv1G152280, TRITD3Bv1G152450, TRITD3Bv1G152470, TRITD3Bv1G168930, TRITD3Bv1G208430, TRITD3Bv1G231760, TRITD3Bv1G281910, TRITD4Av1G002220, TRITD4Av1G046790, TRITD4Av1G068790, TRITD4Av1G242740, TRITD4Bv1G107250, TRITD4Bv1G122120, TRITD4Bv1G173120, TRITD5Av1G238860,
TRITD5Bv1G214370, TRITD6Av1G037190, TRITD6Av1G049600, TRITD6Av1G073170, TRITD6Av1G168840, TRITD6Bv1G050310, TRITD6Bv1G062620, TRITD6Bv1G077660, TRITD6Bv1G154600, TRITD7Av1G128520, TRITD7Av1G155960, TRITD7Bv1G097050, TRITD7Bv1G115230, TRITD7Bv1G115250, TRITD7Bv1G159310

Identifier: 24.1.3.1.1
Parent bin: Solute transport > primary active transport > ABC superfamily > ABC1 family
